MapMan bin: RNA processing > pre-mRNA splicing > spliceosome-associated non-snRNP MOS4-associated complex (MAC) > associated components > component Bud13
Species: Lupinus albus
Database: MapMan bin assignment (PLAZA 5.0)
Identifier: 16.2.5.2.10
Parent bin: RNA processing > pre-mRNA splicing > spliceosome-associated non-snRNP MOS4-associated complex (MAC) > associated components

Genes assigned to this bin (1):
- Lalb_Chr04g0258181
